MapMan bin: Lipid metabolism > phytosterol biosynthesis
Species: Oropetium thomaeum
Database: MapMan bin assignment (PLAZA 5.0)
Identifier: 5.5
Parent bin: Lipid metabolism
Child terms with annotated genes: Lipid metabolism > phytosterol biosynthesis > plant sterol pathway (7); Lipid metabolism > phytosterol biosynthesis > phytosterol C4-demethylation complex (11); Lipid metabolism > phytosterol biosynthesis > phytosterol glycosylation (3); Lipid metabolism > phytosterol biosynthesis > phytosterol esterification (12); Lipid metabolism > phytosterol biosynthesis > phytosterol homeostasis (1)

Lipid metabolism > phytosterol biosynthesis > plant sterol pathway (7):
Ot_Chr3_g07047 Ot_Chr3_gn34073 Ot_Chr2_gn32159 Ot_Chr1_g11156 Ot_Un1_g16456 Ot_Chr7_g04784 Ot_Chr9_g20387

Lipid metabolism > phytosterol biosynthesis > phytosterol C4-demethylation complex (11):
Ot_Chr10_g26001, Ot_Chr1_g19971, Ot_Chr1_g22019, Ot_Chr1_gn30649, Ot_Chr1_gn31730, Ot_Chr2_g06691, Ot_Chr4_g19784, Ot_Chr4_g19785, Ot_Chr4_g21315, Ot_Chr7_g09544, Ot_Chr9_g02463

Lipid metabolism > phytosterol biosynthesis > phytosterol glycosylation (3):
Ot_Chr3_g12904, Ot_Chr6_gn36680, Ot_Chr7_g24357

Lipid metabolism > phytosterol biosynthesis > phytosterol esterification (12):
Ot_Chr1_g11126 Ot_Chr1_gn30530 Ot_Chr1_gn30560 Ot_Chr3_g09610 Ot_Chr3_g23966 Ot_Chr6_g22711 Ot_Chr6_g22811 Ot_Chr6_g26312 Ot_Chr6_gn37207 Ot_Un139_gn40199 Ot_Un49_g27596 Ot_Un49_gn40968

Lipid metabolism > phytosterol biosynthesis > phytosterol homeostasis (1):
Ot_Chr4_g08270
